KBase model GCF_000026045.1: Folate biosynthesis
Organism: Natronomonas pharaonis DSM 2160
11 reactions and 6 genes.
The model file names no subsystems; reactions are grouped by the subsystem or pathway that their identifiers have in BiGG, VMH, KEGG or MetaCyc, so a group may be only a fragment of its pathway.

reaction | equation | compartment | EC | gene rule | PMID
rxn01257_c0: chorismate:L-glutamine aminotransferase | L-Glutamine + Chorismate <-> L-Glutamate + ADC | cytosol | 2.6.1.85 | NP_RS02010 or trpG or NP_RS02015 | -
rxn01603_c0: 7,8-dihydropteroate:L-glutamate ligase (ADP-forming) | ATP + L-Glutamate + Dihydropteroate -> ADP + Phosphate + H+ + Dihydrofolate | cytosol | 6.3.2.12, 6.3.2.17 | - | -
rxn03841_c0: 4-amino-4-deoxychorismate pyruvate-lyase | ADC -> Pyruvate + H+ + ABEE | cytosol | 4.1.3.38 | NP_RS02005 | -
rxn02201_c0: 2-amino-4-hydroxy-6-hydroxymethyl-7,8-dihydropteridine-diphosphate:4-aminobenzoate 2-amino-4-hydroxydihydropteridine-6-methenyltransferase | ABEE + 2-Amino-4-hydroxy-6-hydroxymethyl-7-8-dihydropteridinediphosphate -> PPi + H+ + Dihydropteroate | cytosol | 2.5.1.15 | folP | -
rxn02200_c0: 2-amino-4-hydroxy-6-hydroxymethyl-7,8-dihydropteridine:4-aminobenzoate 2-amino-4-hydroxydihydropteridine-6-methenyltransferase | ABEE + 6-hydroxymethyl dihydropterin <-> H2O + Dihydropteroate | cytosol | 2.5.1.15 | folP | -
rxn00302_c0: GTP 8,9-hydrolase | H2O + GTP -> Formamidopyrimidine nucleoside triphosphate | cytosol | 3.5.4.16 | mptA | -
rxn03419_c0: formamidopyrimidine nucleoside triphosphate amidohydrolase | H2O + Formamidopyrimidine nucleoside triphosphate <-> Formate + H+ + 2,5-Diaminopyrimidine nucleoside triphosphate | cytosol | 3.5.4.16 | mptA | -
rxn03421_c0: 2,5-Diaminopyrimidine nucleoside triphosphate mutase | 2,5-Diaminopyrimidine nucleoside triphosphate <-> 2,5-Diamino-6-(5'-triphosphoryl-3',4'-trihydroxy-2'-oxopentyl)- amino-4-oxopyrimidine | cytosol | 3.5.4.16 | mptA | -
rxn03174_c0: 2-Amino-4-hydroxy-6-(erythro-1,2,3-trihydroxypropyl) dihydropteridine triphosphate hydrolase | 2,5-Diamino-6-(5'-triphosphoryl-3',4'-trihydroxy-2'-oxopentyl)- amino-4-oxopyrimidine -> H2O + 7,8-Dihydroneopterin 3'-triphosphate | cytosol | 3.5.4.16 | mptA | -
rxn03167_c0: 2-Amino-4-hydroxy-6-(erythro-1,2,3-trihydroxypropyl) dihydropteridine triphosphate phosphohydrolase (alkaline optimum) | 3 H2O + 7,8-Dihydroneopterin 3'-triphosphate -> 3 Phosphate + 3 H+ + Dihydroneopterin | cytosol | 3.1.3.1 | - | -
rxn02504_c0: 2-amino-4-hydroxy-6-(D-erythro-1,2,3-trihydroxypropyl)-7,8-dihydropteridine glycolaldehyde-lyase | Dihydroneopterin -> Glycolaldehyde + 6-hydroxymethyl dihydropterin | cytosol | 4.1.2.25 | - | -

Genes: folP, mptA, NP_RS02005, NP_RS02010, trpG, NP_RS02015